Pyruvate metabolism in Lactobacillus ginsenosidimutans EMML 3041
Subsystem of EMBL GEMs Lactobacillus ginsenosidimutans EMML 3041, a genome-scale metabolic model of Lactobacillus ginsenosidimutans EMML 3041. It holds 8 reactions and 8 genes.
The model file names no subsystems; reactions are grouped by the subsystem or pathway that their identifiers have in BiGG, VMH, KEGG or MetaCyc, so a group may be only a fragment of its pathway.

reaction | equation | compartment | EC | gene rule | PMID
Acetate kinase | Acetate + ATP <-> Acetyl phosphate + ADP | cytosol | 2.7.2.15 | WP_048702455.1 or WP_048706193.1 | -
Phosphotransacetylase | Acetyl-CoA + Phosphate <-> Acetyl phosphate + CoA | cytosol | 2.3.1.8 | WP_048706164.1 | -
Aldose reductase (acetol) | Acetol + H+ + NADPH -> (S)-Propane-1,2-diol + NADP+ | cytosol | - | WP_048702454.1 | -
D-lactate dehydrogenase | D-Lactate + NAD+ <-> H+ + NADH + Pyruvate | cytosol | 1.1.1.28 | WP_048702793.1 | -
Pyruvate Oxidase (2) | H+ + H2O + 1.5 O2 + Phosphate + Pyruvate -> Acetyl phosphate + CO2 + 2 Hydrogen peroxide | cytosol | - | WP_048704458.1 | -
Acetaldehyde dehydrogenase (acetylating) | Acetaldehyde + CoA + NAD+ <-> Acetyl-CoA + H+ + NADH | cytosol | 1.2.1.10 | WP_048706200.1 | -
Alcohol dehydrogenase  reverse rxn  acetaldehyde   ethanol | Acetaldehyde + H+ + NADH -> Ethanol + NAD+ | cytosol | 1.1.1.71 | WP_048705510.1 | -
Alcohol dehydrogenase (ethanol) | Ethanol + NAD+ <-> Acetaldehyde + H+ + NADH | cytosol | 1.1.1.71 | WP_048702454.1 or WP_048705510.1 | -